Glycine, serine and threonine metabolism - Mycolicibacterium sp. HK-90
KEGG pathway myh00260
Organism: Mycolicibacterium sp. HK-90 (Prokaryotes > Bacteria > Actinomycetota > Mycolicibacterium)
The steps and any description are KEGG's general ones. This genome's genes are matched to them by orthology.
Class: Metabolism > Amino acid metabolism

Serine is derived from 3-phospho-D-glycerate, an intermediate of glycolysis, and glycine is derived from serine. Threonine is an essential amino acid, which animals cannot synthesize. In bacteria and plants, threonine is derived from aspartate.

Threonine biosynthesis, aspartate => homoserine => threonine (module M00018, complete in this genome)
Step 1: L-Aspartate => 4-Phospho-L-aspartate. ATP + L-Aspartate <=> ADP + 4-Phospho-L-aspartate (R00480, EC 2.7.2.4). Catalysed by aspartate kinase: QU592_28835.
Step 2: 4-Phospho-L-aspartate => L-Aspartate 4-semialdehyde. L-Aspartate 4-semialdehyde + Orthophosphate + NADP+ <=> 4-Phospho-L-aspartate + NADPH + H+ (R02291, EC 1.2.1.11). Catalysed by aspartate-semialdehyde dehydrogenase: QU592_28830.
Step 3: L-Aspartate 4-semialdehyde <=> L-Homoserine. L-Homoserine + NAD+ <=> L-Aspartate 4-semialdehyde + NADH + H+ (R01773, EC 1.1.1.3). Catalysed by homoserine dehydrogenase: QU592_22185. Alternatively: L-Homoserine + NADP+ <=> L-Aspartate 4-semialdehyde + NADPH + H+ (R01775, EC 1.1.1.3). Catalysed by homoserine dehydrogenase: QU592_22185.
Step 4: L-Homoserine => O-Phospho-L-homoserine. ATP + L-Homoserine <=> ADP + O-Phospho-L-homoserine (R01771, EC 2.7.1.39). Catalysed by homoserine kinase: thrB (QU592_22175).
Step 5: O-Phospho-L-homoserine => L-Threonine. O-Phospho-L-homoserine + H2O <=> L-Threonine + Orthophosphate (R01466, EC 4.2.3.1). Catalysed by threonine synthase: thrC (QU592_22180).

Ectoine biosynthesis, aspartate => ectoine (module M00033, complete in this genome)
Step 1: L-Aspartate => 4-Phospho-L-aspartate. Reaction R00480 (QU592_28835), as in step 1 of module M00018.
Step 2: 4-Phospho-L-aspartate => L-Aspartate 4-semialdehyde. Reaction R02291 (QU592_28830), as in step 2 of module M00018.
Step 3: L-Aspartate 4-semialdehyde => L-2,4-Diaminobutanoate. L-Glutamate + L-Aspartate 4-semialdehyde <=> 2-Oxoglutarate + L-2,4-Diaminobutanoate (R06977, EC 2.6.1.76). Catalysed by diaminobutyrate-2-oxoglutarate transaminase: ectB (QU592_18160), QU592_27640.
Step 4: L-2,4-Diaminobutanoate => N(gamma)-Acetyldiaminobutyrate. L-2,4-Diaminobutanoate + Acetyl-CoA <=> N(gamma)-Acetyldiaminobutyrate + CoA (R06978, EC 2.3.1.178). Catalysed by L-2,4-diaminobutyric acid acetyltransferase: ectA (QU592_18165).
Step 5: N(gamma)-Acetyldiaminobutyrate => Ectoine. N(gamma)-Acetyldiaminobutyrate <=> H2O + Ectoine (R06979, EC 4.2.1.108). Catalysed by L-ectoine synthase: QU592_18155.

Serine biosynthesis, glycerate-3P => serine (module M00020, complete in this genome)
Step 1: 3-Phospho-D-glycerate <=> 3-Phosphonooxypyruvate. 3-Phospho-D-glycerate + NAD+ <=> 3-Phosphonooxypyruvate + NADH + H+ (R01513, EC 1.1.1.95). Catalysed by D-3-phosphoglycerate dehydrogenase / 2-oxoglutarate reductase: serA (QU592_11110).
Step 2: 3-Phosphonooxypyruvate <=> O-Phospho-L-serine. O-Phospho-L-serine + 2-Oxoglutarate <=> 3-Phosphonooxypyruvate + L-Glutamate (R04173, EC 2.6.1.52). Catalysed by phosphoserine aminotransferase: serC (QU592_25840).
Step 3: O-Phospho-L-serine => L-Serine. O-Phospho-L-serine + H2O <=> L-Serine + Orthophosphate (R00582, EC 3.1.3.3). Catalysed by phosphoserine phosphatase: serB (QU592_10840).

Glycine cleavage system (module M00621, complete in this genome)
Step 1: Glycine + Lipoylprotein <=> [Protein]-S8-aminomethyldihydrolipoyllysine + CO2 (R03425, EC 1.4.4.2). Catalysed by glycine cleavage system P protein (glycine dehydrogenase): gcvP (QU592_16780), gcvP (QU592_17050).
Step 2: [Protein]-S8-aminomethyldihydrolipoyllysine + Tetrahydrofolate <=> Dihydrolipoylprotein + 5,10-Methylenetetrahydrofolate + Ammonia (R04125, EC 2.1.2.10). Catalysed by glycine cleavage system T protein (aminomethyltransferase): gcvT (QU592_16785), gcvT (QU592_18810).
Step 3: Dihydrolipoylprotein => Lipoylprotein. Dihydrolipoylprotein + NAD+ <=> Lipoylprotein + NADH + H+ (R03815, EC 1.8.1.4). Catalysed by dihydrolipoyl dehydrogenase: lpdA (QU592_04755), lpdA (QU592_16815).
Step 4: From the substrate of step 2: Glycine + Tetrahydrofolate => Ammonia + 5,10-Methylenetetrahydrofolate. Glycine + Tetrahydrofolate + NAD+ <=> 5,10-Methylenetetrahydrofolate + Ammonia + CO2 + NADH + H+ (R01221, EC 1.4.1.27). Catalysed by glycine cleavage system P protein (glycine dehydrogenase): gcvP; dihydrolipoyl dehydrogenase: lpdA; glycine cleavage system T protein (aminomethyltransferase): gcvT; glycine cleavage system H protein: gcvH (QU592_16790), gcvH (QU592_17075).

Cysteine biosynthesis, homocysteine + serine => cysteine (module M00338, complete in this genome)
Step 1: L-Serine + L-Homocysteine => L-Cystathionine. L-Serine + L-Homocysteine <=> L-Cystathionine + H2O (R01290, EC 4.2.1.22). Catalysed by cystathionine beta-synthase: QU592_23835.
Step 2: L-Cystathionine <=> L-Cysteine. L-Cystathionine + H2O <=> L-Cysteine + Ammonia + 2-Oxobutanoate (R01001, EC 4.4.1.1). Catalysed by cystathionine gamma-lyase: QU592_11255.

Betaine degradation, bacteria, betaine => pyruvate (module M00975, partly present)
Step 1: Betaine => N,N-Dimethylglycine. Reaction R13016. No gene is listed for this step.
Step 2: N,N-Dimethylglycine => Sarcosine. Reaction R01564 or R01565 or R13028. No gene is listed for this step.
Step 3: Sarcosine => Glycine. Sarcosine + H2O + Oxygen <=> Glycine + Formaldehyde + Hydrogen peroxide (R00610, EC 1.5.3.1). Catalysed by sarcosine oxidase: QU592_08290.
Step 4: Glycine <=> L-Serine. 5,10-Methylenetetrahydrofolate + Glycine + H2O <=> Tetrahydrofolate + L-Serine (R00945, EC 2.1.2.1). Catalysed by glycine hydroxymethyltransferase: glyA (QU592_16795), QU592_23730.
Step 5: L-Serine => Pyruvate. L-Serine <=> Pyruvate + Ammonia (R00220, EC 4.3.1.17, 4.3.1.19). Catalysed by L-serine dehydratase: QU592_16800; threonine dehydratase: ilvA (QU592_15000), QU592_16575.

Further reactions
  Betaine aldehyde => Betaine. Betaine aldehyde + NAD+ + H2O <=> Betaine + NADH + 2 H+ (R02565, EC 1.2.1.8). Catalysed by betaine-aldehyde dehydrogenase: QU592_02450, QU592_08285.
  Betaine aldehyde => Betaine. Betaine aldehyde + NADP+ + H2O <=> Betaine + NADPH + 2 H+ (R02566, EC 1.2.1.8). Catalysed by betaine-aldehyde dehydrogenase: QU592_02450, QU592_08285.
  L-2,4-Diaminobutanoate => 1,3-Diaminopropane. L-2,4-Diaminobutanoate <=> 1,3-Diaminopropane + CO2 (R07650, EC 4.1.1.86). Catalysed by L-2,4-diaminobutyrate decarboxylase: QU592_27635.
  Ectoine => 5-Hydroxyectoine. Ectoine + 2-Oxoglutarate + Oxygen <=> 5-Hydroxyectoine + Succinate + CO2 (R08050, EC 1.14.11.55). Catalysed by ectoine hydroxylase: thpD (QU592_18150).
  L-Threonine <=> Glycine. L-Threonine <=> Glycine + Acetaldehyde (R00751, EC 4.1.2.48). Catalysed by threonine aldolase: QU592_19675.
  Aminoacetone => Methylglyoxal. Aminoacetone + H2O + Oxygen <=> Methylglyoxal + Ammonia + Hydrogen peroxide (R02529, EC 1.4.3.21, 1.4.3.4). Catalysed by monoamine oxidase: QU592_04050, QU592_08620, QU592_09550, QU592_10650, QU592_17380; primary-amine oxidase: QU592_17935.
  Glycine <=> L-Allothreonine. L-Allothreonine <=> Glycine + Acetaldehyde (R06171, EC 4.1.2.48). Catalysed by threonine aldolase: QU592_19675.
  L-Threonine => 2-Oxobutanoate. L-Threonine <=> 2-Oxobutanoate + Ammonia (R00996, EC 4.3.1.19). Catalysed by threonine dehydratase: ilvA, QU592_16575.
  L-Serine => L-Cysteine. L-Serine + Hydrogen sulfide <=> L-Cysteine + H2O (R00891, EC 4.2.1.22). Catalysed by cystathionine beta-synthase: QU592_23835.
  L-Serine => Phosphatidylserine. CDP-diacylglycerol + L-Serine <=> CMP + Phosphatidylserine (R01800, EC 2.7.8.8). Catalysed by CDP-diacylglycerol---serine O-phosphatidyltransferase: pssA (QU592_04560).
  L-Serine => L-Tryptophan. L-Serine + Indoleglycerol phosphate <=> L-Tryptophan + D-Glyceraldehyde 3-phosphate + H2O (R02722, EC 4.2.1.20). Catalysed by tryptophan synthase alpha chain: trpA (QU592_15255); tryptophan synthase beta chain: trpB (QU592_15250); tryptophan synthase beta chain: QU592_15685.
  D-Glycerate => 2-Phospho-D-glycerate. D-Glycerate + ATP <=> 2-Phospho-D-glycerate + ADP (R08572, EC 2.7.1.165). Catalysed by glycerate 2-kinase: QU592_05475, QU592_11855.
  2-Phospho-D-glycerate <=> 3-Phospho-D-glycerate (R01518, EC 5.4.2.11). Catalysed by 2,3-bisphosphoglycerate-dependent phosphoglycerate mutase: QU592_04895.

Compounds on the reference map, across all species
CO2; Ammonia; Pyruvate; Glycine; Glyoxylate; L-Aspartate; L-Serine; L-Tryptophan; L-Cysteine; Tetrahydrofolate; 2-Oxobutanoate; Choline; 5,10-Methylenetetrahydrofolate; Hydroxypyruvate; L-Threonine; 3-Phospho-D-glycerate; Sarcosine; D-Glycerate; L-Homoserine; Creatine; 5-Aminolevulinate; L-Aspartate 4-semialdehyde; Methylglyoxal; Betaine aldehyde; Guanidinoacetate; 2-Phospho-D-glycerate; Betaine; D-Serine; 1,3-Diaminopropane; O-Phospho-L-serine; N,N-Dimethylglycine; O-Phospho-L-homoserine; [Protein]-S8-aminomethyldihydrolipoyllysine; Aminoacetone; Lipoylprotein; L-Cystathionine; Phosphatidylserine; Dihydrolipoylprotein; 4-Phospho-L-aspartate; (R)-1-Aminopropan-2-ol; 3-Phosphonooxypyruvate; L-2,4-Diaminobutanoate; L-2-Amino-3-oxobutanoic acid; L-Allothreonine; Ectoine; N(gamma)-Acetyldiaminobutyrate; 5-Hydroxyectoine; N(alpha)-Acetyl-L-2,4-diaminobutyrate

Modules complete in this genome
  Serine biosynthesis, glycerate-3P => serine (M00020)
  Ectoine biosynthesis, aspartate => ectoine (M00033)
  Cysteine biosynthesis, homocysteine + serine => cysteine (M00338)
  Threonine biosynthesis, aspartate => homoserine => threonine (M00018)
  Glycine cleavage system (M00621)

Related pathways
  Glycolysis / Gluconeogenesis; Citrate cycle (TCA cycle); Purine metabolism; Alanine, aspartate and glutamate metabolism; Cysteine and methionine metabolism; Valine, leucine and isoleucine biosynthesis; Lysine biosynthesis; Arginine and proline metabolism; Cyanoamino acid metabolism; D-Amino acid metabolism; Glycerophospholipid metabolism; Sphingolipid metabolism; Pyruvate metabolism; Glyoxylate and dicarboxylate metabolism; Propanoate metabolism; Methane metabolism; Porphyrin metabolism; Sulfur metabolism
